Molybdopterin biosynthesis in Marinobacter segnicrescens

Class: Cofactor biosynthesis. Proteins placed by automatic annotation (unreviewed entries).

Member: molybdopterin synthase (EC 2.8.1.12). Genes: SAMN04487962_10288 (A0A1H9ZWK3)
  2 [molybdopterin-synthase sulfur-carrier protein]-C-terminal-Gly-aminoethanethioate + cyclic pyranopterin phosphate + H2O = molybdopterin + 2 [molybdopterin-synthase sulfur-carrier protein]-C-terminal Gly-Gly + 2 H(+) [RHEA:26333]
Member: molybdopterin molybdotransferase (EC 2.10.1.1). Genes: SAMN04487962_10286 (A0A1H9ZWF3)
  adenylyl-molybdopterin + molybdate = Mo-molybdopterin + AMP + H(+) [RHEA:35047]
Member: GTP 3',8-cyclase (EC 4.1.99.22). Genes: moaA (SAMN04487962_105133, A0A1I0CF96)
  GTP + AH2 + S-adenosyl-L-methionine = (8S)-3',8-cyclo-7,8-dihydroguanosine 5'-triphosphate + 5'-deoxyadenosine + L-methionine + A + H(+) [RHEA:49576]
Member: cyclic pyranopterin monophosphate synthase (EC 4.6.1.17). Genes: moaC (SAMN04487962_11539, A0A1I0G1R5)
  (8S)-3',8-cyclo-7,8-dihydroguanosine 5'-triphosphate = cyclic pyranopterin phosphate + diphosphate [RHEA:49580]
Other members. Genes: SAMN04487962_10285 (A0A1H9ZWA5), SAMN04487962_10287 (A0A1H9ZWH4)
